Organism: Morganella morganii sub morganii KT, genome GCF_000286435.2 (Gammaproteobacteria); 12 of 18 orthologous groups of one pathway present.

- GlpA, Glycerol-3-phosphate dehydrogenase (COG0578; EC 1.1.5.3): MU9_RS01875 (WP_004237954.1, 495 aa), MU9_RS17405 (WP_004236228.1, 548 aa)
  a quinone + sn-glycerol 3-phosphate = dihydroxyacetone phosphate + a quinol
- GpsA, Glycerol-3-phosphate dehydrogenase (COG0240; EC 1.1.1.94): MU9_RS02870 (WP_004240117.1, 337 aa)
  (1) sn-glycerol 3-phosphate + NAD(+) = dihydroxyacetone phosphate + NADH + H(+). (2) sn-glycerol 3-phosphate + NADP(+) = dihydroxyacetone phosphate + NADPH + H(+)
- GldA, Glycerol dehydrogenase (COG0371; EC 1.1.1.6): MU9_RS17385 (WP_004236232.1, 367 aa)
  glycerol + NAD(+) = dihydroxyacetone + NADH + H(+)
- Idi, Isopentenyldiphosphate isomerase (COG1443; EC 5.3.3.2): MU9_RS03360 (WP_015422407.1, 173 aa), MU9_RS13145 (WP_004235136.1, 191 aa)
  isopentenyl diphosphate = dimethylallyl diphosphate
- LldD, Isopentenyl-diphosphate delta-isomerase (COG1304; EC 5.3.3.2): MU9_RS06230 (WP_004235915.1, 380 aa)
  isopentenyl diphosphate = dimethylallyl diphosphate
- Dxr, 1-deoxy-D-xylulose 5-phosphate reductoisomerase (COG0743; EC 1.1.1.267): MU9_RS04890 (WP_004237227.1, 398 aa)
  2-C-methyl-D-erythritol 4-phosphate + NADP(+) = 1-deoxy-D-xylulose 5-phosphate + NADPH + H(+)
- IspA, Geranylgeranyl pyrophosphate synthase (COG0142; EC 2.5.1.10): MU9_RS00935 (WP_004234531.1, 323 aa), MU9_RS16565 (WP_004236435.1, 307 aa)
  isopentenyl diphosphate + (2E)-geranyl diphosphate = (2E,6E)-farnesyl diphosphate + diphosphate
- IspD, 2-C-methyl-D-erythritol 4-phosphate cytidylyltransferase (COG1211; EC 2.7.7.60): MU9_RS05065 (WP_004236203.1, 258 aa)
  2-C-methyl-D-erythritol 4-phosphate + CTP + H(+) = 4-CDP-2-C-methyl-D-erythritol + diphosphate
- IspE, 4-diphosphocytidyl-2-C-methyl-D-erythritol 2-phosphate synthase (COG1947; EC 2.7.1.148): MU9_RS10240 (WP_004237327.1, 291 aa)
  4-CDP-2-C-methyl-D-erythritol + ATP = 4-CDP-2-C-methyl-D-erythritol 2-phosphate + ADP + H(+)
- IspF, 2-C-methyl-D-erythritol 2,4-cyclodiphosphate synthase (COG0245; EC 4.6.1.12): MU9_RS05070 (WP_024472856.1, 159 aa)
  4-CDP-2-C-methyl-D-erythritol 2-phosphate = 2-C-methyl-D-erythritol 2,4-cyclic diphosphate + CMP
- IspG, 4-hydroxy-3-methylbut-2-enyl diphosphate synthase IspG/GcpE (COG0821; EC 1.17.7.1;EC 1.17.7.3): MU9_RS08865 (WP_004236917.1, 374 aa)
  (2E)-4-hydroxy-3-methylbut-2-enyl diphosphate + 2 oxidized [2Fe-2S]-[ferredoxin] + H2O = 2-C-methyl-D-erythritol 2,4-cyclic diphosphate + 2 reduced [2Fe-2S]-[ferredoxin] + H(+); (2E)-4-hydroxy-3-methylbut-2-enyl diphosphate + oxidized [flavodoxin] + H2O + 2 H(+) = 2-C-methyl-D-erythritol 2,4-cyclic diphosphate + reduced [flavodoxin]
- IspH, 4-Hydroxy-3-methylbut-2-enyl diphosphate reductase IspH (COG0761; EC 1.17.7.4): MU9_RS04455 (WP_015422443.1, 316 aa)
  (1) isopentenyl diphosphate + 2 oxidized [2Fe-2S]-[ferredoxin] + H2O = (2E)-4-hydroxy-3-methylbut-2-enyl diphosphate + 2 reduced [2Fe-2S]-[ferredoxin] + 2 H(+). (2) dimethylallyl diphosphate + 2 oxidized [2Fe-2S]-[ferredoxin] + H2O = (2E)-4-hydroxy-3-methylbut-2-enyl diphosphate + 2 reduced [2Fe-2S]-[ferredoxin] + 2 H(+)
Not found in this genome: DAK1 (COG2376), PksG (COG3425), HMG1 (COG1257), ERG12 (COG1577), ERG8 (COG3890), MVD1 (COG3407)

Pathway or system: Isoprenoid biosynthesis.
